Organism: Secundilactobacillus collinoides. Proteins placed by automatic annotation (unreviewed entries).

Sub-pathway: (R)-pantoate from 3-methyl-2-oxobutanoate
Step 2 of 2: 2-dehydropantoate 2-reductase (EC 1.1.1.169). Genes: TY91_02870 (A0A161UNH6), TY91_15515 (A0A166FUA3), TY91_13150 (A0A166G8C8), TY91_03000 (A0A166HKJ1)
  (R)-pantoate + NADP(+) = 2-dehydropantoate + NADPH + H(+) [RHEA:16233]

Pathway: (R)-pantothenate biosynthesis (cofactor biosynthesis) in Secundilactobacillus collinoides.
